Organism: Capsicum annuum
Source: MapMan bin assignment (PLAZA 5.0)

Genes assigned to this bin (1):
- CAN.G177.17

MapMan bin: Protein biosynthesis > organelle machinery > mitochondrial ribosome > large ribosomal subunit proteome > component mtRPL18
Identifier: 17.7.1.1.17
Parent bin: Protein biosynthesis > organelle machinery > mitochondrial ribosome > large ribosomal subunit proteome
